# Arginine biosynthesis - Methylococcus geothermalis
KEGG pathway metu00220
Organism: Methylococcus geothermalis (Prokaryotes > Bacteria > other Gammaproteobacteria > Methylococcus)
Projected from a reference pathway through KEGG orthologs, so not all of it need apply to this organism.
Class: Metabolism > Amino acid metabolism

Ornithine biosynthesis, glutamate => ornithine (module M00028, complete in this genome)
1) L-Glutamate => N-Acetyl-L-glutamate. Acetyl-CoA + L-Glutamate <=> CoA + N-Acetyl-L-glutamate (R00259, EC 2.3.1.1). Catalysed by glutamate N-acetyltransferase / amino-acid N-acetyltransferase: argJ (GNH96_09465); amino-acid N-acetyltransferase: GNH96_08035.
2) N-Acetyl-L-glutamate => N-Acetyl-L-glutamate 5-phosphate. ATP + N-Acetyl-L-glutamate <=> ADP + N-Acetyl-L-glutamate 5-phosphate (R02649, EC 2.7.2.8). Catalysed by acetylglutamate kinase: argB (GNH96_00510).
3) N-Acetyl-L-glutamate 5-phosphate => N-Acetyl-L-glutamate 5-semialdehyde. N-Acetyl-L-glutamate 5-semialdehyde + Orthophosphate + NADP+ <=> N-Acetyl-L-glutamate 5-phosphate + NADPH + H+ (R03443, EC 1.2.1.38). Catalysed by N-acetyl-gamma-glutamyl-phosphate reductase: GNH96_14835.
4) N-Acetyl-L-glutamate 5-semialdehyde => N-Acetylornithine. N-Acetylornithine + 2-Oxoglutarate <=> N-Acetyl-L-glutamate 5-semialdehyde + L-Glutamate (R02283, EC 2.6.1.11). Catalysed by acetylornithine/N-succinyldiaminopimelate aminotransferase: GNH96_08060.
5) N-Acetylornithine => L-Ornithine. N-Acetylornithine + H2O <=> Acetate + L-Ornithine (R00669, EC 3.5.1.16). Catalysed by acetylornithine deacetylase: argE (GNH96_08040). Alternatively: N-Acetylornithine + L-Glutamate <=> L-Ornithine + N-Acetyl-L-glutamate (R02282, EC 2.3.1.35). Catalysed by glutamate N-acetyltransferase / amino-acid N-acetyltransferase: argJ.

Arginine biosynthesis, ornithine => arginine (module M00844, complete in this genome)
1) Carbamoyl phosphate + L-Ornithine => L-Citrulline. Carbamoyl phosphate + L-Ornithine <=> Orthophosphate + L-Citrulline (R01398, EC 2.1.3.3). Catalysed by ornithine carbamoyltransferase: argF (GNH96_08055).
2) L-Citrulline + L-Aspartate => N-(L-Arginino)succinate. ATP + L-Citrulline + L-Aspartate <=> AMP + Diphosphate + N-(L-Arginino)succinate (R01954, EC 6.3.4.5). Catalysed by argininosuccinate synthase: GNH96_12505.
3) N-(L-Arginino)succinate => L-Arginine + Fumarate. N-(L-Arginino)succinate <=> Fumarate + L-Arginine (R01086, EC 4.3.2.1). Catalysed by argininosuccinate lyase: argH (GNH96_09865).

Ornithine-ammonia cycle (module M00978, partly present)
1) Ammonia => L-Glutamine. ATP + L-Glutamate + Ammonia <=> ADP + Orthophosphate + L-Glutamine (R00253, EC 6.3.1.2). Catalysed by glutamine synthetase: GNH96_09475.
2) L-Glutamine => Carbamoyl phosphate. 2 ATP + L-Glutamine + HCO3- + H2O <=> 2 ADP + Orthophosphate + L-Glutamate + Carbamoyl phosphate (R00575, EC 6.3.5.5). Catalysed by carbamoyl-phosphate synthase large subunit: carB (GNH96_06710); carbamoyl-phosphate synthase small subunit: carA (GNH96_06705).
3) Carbamoyl phosphate => L-Citrulline. Reaction R01398 (argF), as in step 1 of module M00844.
4) L-Citrulline => N-(L-Arginino)succinate. Reaction R01954 (GNH96_12505), as in step 2 of module M00844.
5) N-(L-Arginino)succinate => L-Arginine. Reaction R01086 (argH), as in step 3 of module M00844.
6) L-Arginine => CO2 + Ammonia. Reaction R13308. No gene is listed for this step.

Further reactions
* N-Acetyl-L-citrulline => L-Citrulline. N-Acetyl-L-citrulline + H2O <=> Acetate + L-Citrulline (R09107, EC 3.5.1.16). Catalysed by acetylornithine deacetylase: argE.
* L-Glutamate <=> Ammonia. L-Glutamate + NAD+ + H2O <=> 2-Oxoglutarate + Ammonia + NADH + H+ (R00243, EC 1.4.1.2, 1.4.1.3). Catalysed by glutamate dehydrogenase (NAD(P)+): GNH96_12840; glutamate dehydrogenase: GNH96_09440.
* L-Glutamate <=> Ammonia. L-Glutamate + NADP+ + H2O <=> 2-Oxoglutarate + Ammonia + NADPH + H+ (R00248, EC 1.4.1.3). Catalysed by glutamate dehydrogenase (NAD(P)+): GNH96_12840.
* L-Glutamine => Ammonia. L-Glutamine + H2O <=> L-Glutamate + Ammonia (R00256, EC 6.3.5.5). Catalysed by carbamoyl-phosphate synthase large subunit: carB; carbamoyl-phosphate synthase small subunit: carA.
* 2-Oxoglutarate => L-Glutamate. L-Aspartate + 2-Oxoglutarate <=> Oxaloacetate + L-Glutamate (R00355, EC 2.6.1.1). Catalysed by aspartate aminotransferase: GNH96_06370.

Compounds on the reference map, across all species
CO2; Ammonia; L-Glutamate; 2-Oxoglutarate; L-Aspartate; L-Arginine; L-Glutamine; L-Ornithine; Urea; Fumarate; Carbamoyl phosphate; L-Citrulline; N-Acetylornithine; N-Acetyl-L-glutamate; Urea-1-carboxylate; N-Acetyl-L-glutamate 5-semialdehyde; N-(L-Arginino)succinate; N-Acetyl-L-glutamate 5-phosphate; N-Acetyl-L-citrulline; LysW-L-glutamate; LysW-L-glutamyl 5-phosphate; LysW-L-glutamate 5-semialdehyde; LysW-L-ornithine

Modules complete in this genome
* Ornithine biosynthesis, glutamate => ornithine (M00028)
* Arginine biosynthesis, ornithine => arginine (M00844)

Related pathways
* Citrate cycle (TCA cycle); Pyrimidine metabolism; Alanine, aspartate and glutamate metabolism; Arginine and proline metabolism; D-Amino acid metabolism; Nitrogen metabolism
